Translation factors in Basfia succiniciproducens JF4016

Genome GCF_011455875.1 (Gammaproteobacteria); 13 of 21 orthologous groups present.

- SUI1, Translation initiation factor 1 (eIF-1/SUI1) (COG0023): A4G13_RS04840 (WP_011200644.1, 104 aa)
- TufA, Translation elongation factor EF-Tu, a GTPase (COG0050): A4G13_RS07955 (WP_011199348.1, 394 aa)
- Pth, Peptidyl-tRNA hydrolase (COG0193; EC 3.1.1.29): A4G13_RS00640 (WP_090654277.1, 194 aa)
  an N-acyl-L-alpha-aminoacyl-tRNA + H2O = an N-acyl-L-amino acid + a tRNA + H(+)
- PrfA, Protein chain release factor RF1 (COG0216): A4G13_RS03670 (WP_011200366.1, 360 aa)
- Efp, Translation elongation factor P (EF-P)/translation initiation factor 5A (eIF-5A) (COG0231): A4G13_RS00425 (WP_011199687.1, 188 aa)
- Tsf, Translation elongation factor EF-Ts (COG0264): A4G13_RS06975 (WP_011201092.1, 281 aa)
- InfC, Translation initiation factor IF-3 (COG0290): A4G13_RS03080 (WP_041639711.1, 162 aa)
- InfA, Translation initiation factor IF-1 (COG0361): A4G13_RS01110 (WP_005717339.1, 72 aa)
- FusA, Translation elongation factor EF-G, a GTPase (COG0480): A4G13_RS09410 (WP_011199347.1, 700 aa)
- InfB, Translation initiation factor IF-2, a GTPase (COG0532): A4G13_RS04725 (WP_090654980.1, 820 aa)
- PrfB, Protein chain release factor PrfB (COG1186): A4G13_RS05180 (WP_142999798.1, 365 aa)
- SelB, Selenocysteine-specific translation elongation factor SelB (COG3276): A4G13_RS08710 (WP_090656066.1, 619 aa)
- PrfC, Peptide chain release factor RF-3 (COG4108): A4G13_RS04980 (WP_090654880.1, 529 aa)
Not found in this genome: SUI2 (COG1093), GCD2 (COG1184), eRF1 (COG1503), GCD7 (COG1601), TIF6 (COG1976), EFB1 (COG2092), TEF1 (COG5256), GCD11 (COG5257)
